L-isoleucine biosynthesis in Amedibacterium intestinale

Class: Amino-acid biosynthesis. Proteins placed by automatic annotation (unreviewed entries).

Sub-pathway: 2-oxobutanoate from L-threonine
Step 1 of 1: threonine ammonia-lyase (EC 4.3.1.19). Genes: Aargi30884_10740 (A0A6N4THW5)
  L-threonine = 2-oxobutanoate + NH4(+) [RHEA:22108]
